Ascorbate and aldarate metabolism - Thalassoglobus polymorphus
KEGG pathway tpol00053
Organism: Thalassoglobus polymorphus (Prokaryotes > Bacteria > Planctomycetota > Thalassoglobus)
Genes are placed on KEGG's reference pathway by orthology. The organism may not use every step.
Class: Metabolism > Carbohydrate metabolism

## Reactions
- L-Gulonate <=> L-Gulono-1,4-lactone. L-Gulono-1,4-lactone + H2O <=> L-Gulonate (R02933, EC 3.1.1.17). Catalysed by gluconolactonase: gnl_1 (Mal48_29240), gnl_5 (Mal48_46160), gnl_6 (Mal48_48670).
- UDP-glucuronate <=> UDP-D-galacturonate (R01385, EC 5.1.3.6). Catalysed by UDP-glucuronate 4-epimerase: rfbB_2 (Mal48_48970).
- D-Glucuronolactone <=> D-Glucarate. D-Glucuronolactone + NAD+ + 2 H2O <=> D-Glucarate + NADH + H+ (R02957, EC 1.2.1.3). Catalysed by aldehyde dehydrogenase (NAD+): betB (Mal48_13730).
- 2,5-Dioxopentanoate <=> 2-Oxoglutarate. 2,5-Dioxopentanoate + NADP+ + H2O <=> 2-Oxoglutarate + NADPH + H+ (R00264, EC 1.2.1.26, 1.2.1.3). Catalysed by aldehyde dehydrogenase (NAD+): betB; 2,5-dioxopentanoate dehydrogenase: aldH (Mal48_48960).
- 5-Dehydro-4-deoxy-D-glucarate <=> 2-Hydroxy-3-oxopropanoate + Pyruvate. 5-Dehydro-4-deoxy-D-glucarate <=> Pyruvate + 2-Hydroxy-3-oxopropanoate (R02754, EC 4.1.2.20). Catalysed by 2-dehydro-3-deoxyglucarate aldolase: garL_1 (Mal48_03560).
- 2-Hydroxy-3-oxopropanoate + Pyruvate <=> 2-Dehydro-3-deoxy-D-glucarate (R03277, EC 4.1.2.20). Catalysed by 2-dehydro-3-deoxyglucarate aldolase: garL_1.
- 2-Dehydro-3-deoxy-D-xylonate <=> 2,5-Dioxopentanoate. 2-Dehydro-3-deoxy-D-xylonate <=> 2,5-Dioxopentanoate + H2O (R09186, EC 4.2.1.141). Catalysed by 2-dehydro-3-deoxy-D-arabinonate dehydratase: Mal48_30080.
